Regulon: Migut.O00255 targets
Species: Mimulus guttatus
Database: PlantRegMap
Method: promoter scan with the factor's binding motif, no further support

Genes with the motif in their promoter (409):
Migut.F01109, Migut.K00291, Migut.L01280, Migut.N03189, Migut.J00271, Migut.O00206, Migut.M01373, Migut.M01566, Migut.D00557, Migut.G00870, Migut.E01269, Migut.O00481, Migut.K00453, Migut.J01634, Migut.J01441, Migut.J00993, Migut.J01618, Migut.E00697, Migut.F00249, Migut.M00634, Migut.K01263, Migut.L01082, Migut.N01486, Migut.J00781, Migut.M01279,
Migut.N02783, Migut.F01602, Migut.I00694, Migut.F00927, Migut.N02462, Migut.D02420, Migut.J00496, Migut.D01138, Migut.C00716, Migut.J01801, Migut.L00065, Migut.B01759, Migut.M01374, Migut.D00912, Migut.F01748, Migut.L01638, Migut.A00985, Migut.N01721, Migut.G00832, Migut.N01902, Migut.O00369, Migut.N01404, Migut.F01379, Migut.K00702, Migut.B01877,
Migut.I00693, Migut.N00171, Migut.M01304, Migut.N00745, Migut.A01006, Migut.N02223, Migut.E00369, Migut.J01323, Migut.J00942, Migut.F00997, Migut.N00298, Migut.N02095, Migut.F00993, Migut.J00415, Migut.B00953, Migut.N02289, Migut.H01641, Migut.N01495, Migut.M01539, Migut.J00224, Migut.M01421, Migut.J00205, Migut.N01330, Migut.E01562, Migut.F00085,
Migut.L00501, Migut.I00068, Migut.F01277, Migut.D02360, Migut.F00131, Migut.F01316, Migut.J01165, Migut.N00954, Migut.F01733, Migut.M01194, Migut.K00488, Migut.E01004, Migut.H02143, Migut.N01433, Migut.D01809, Migut.B00230, Migut.M00044, Migut.D01997, Migut.E00644, Migut.N01176, Migut.G00041, Migut.L00352, Migut.N01803, Migut.D00911, Migut.M01618,
Migut.E00985, Migut.A00372, Migut.H00338, Migut.N03052, Migut.N00767, Migut.O00276, Migut.C01048, Migut.K00162, Migut.B00297, Migut.I00089, Migut.J00944, Migut.G00618, Migut.H00537, Migut.J01724, Migut.J00397, Migut.C00737, Migut.H02450, Migut.M01235, Migut.C00668, Migut.N00892, Migut.N00136, Migut.H00425, Migut.N02829, Migut.O00662, Migut.N00442,
Migut.D01589, Migut.L00715, Migut.M00829, Migut.H02316, Migut.D00082, Migut.G00425, Migut.E00997, Migut.L00189, Migut.J01671, Migut.J00707, Migut.E01500, Migut.A00825, Migut.N02293, Migut.I00896, Migut.F01150, Migut.N01164, Migut.D02404, Migut.O00210, Migut.J01735, Migut.H00013, Migut.B00952, Migut.C00226, Migut.J01649, Migut.M00410, Migut.M01585,
Migut.F00676, Migut.M00114, Migut.L00980, Migut.I00073, Migut.F00384, Migut.E01816, Migut.K01254, Migut.E00722, Migut.G01252, Migut.B00353, Migut.K00871, Migut.H01999, Migut.O00604, Migut.N02942, Migut.N00455, Migut.D00302, Migut.I00139, Migut.H01513, Migut.O00149, Migut.N01384, Migut.N02534, Migut.D01969, Migut.H02424, Migut.F01776, Migut.I00685,
Migut.J00740, Migut.F00283, Migut.F01068, Migut.C00891, Migut.B01043, Migut.N02369, Migut.F00549, Migut.J01708, Migut.H01043, Migut.A00605, Migut.M00386, Migut.F01953, Migut.N00051, Migut.E01124, Migut.F00815, Migut.M00938, Migut.D02562, Migut.F01932, Migut.J01076, Migut.I00658, Migut.L00806, Migut.L00558, Migut.H01028, Migut.M01862, Migut.L00938,
Migut.E00370, Migut.F00783, Migut.G01011, Migut.J00904, Migut.C01210, Migut.N01331, Migut.G00774, Migut.F01061, Migut.E01401, Migut.B00462, Migut.D02368, Migut.L01858, Migut.E01050, Migut.J01849, Migut.C00577, Migut.F01768, Migut.C00096, Migut.J00690, Migut.N01316, Migut.O00456, Migut.G00593, Migut.H02302, Migut.J01297, Migut.A00799, Migut.L00901,
Migut.D02297, Migut.E01205, Migut.G00664, Migut.E00082, Migut.N02882, Migut.N02741, Migut.B01115, Migut.H02239, Migut.M01180, Migut.N01349, Migut.F00285, Migut.L00269, Migut.H01828, Migut.M01208, Migut.G00344, Migut.L01126, Migut.L01669, Migut.C00572, Migut.C00431, Migut.E00986, Migut.F01098, Migut.D01569, Migut.B00882, Migut.K00829, Migut.M00563,
Migut.M01394, Migut.N00279, Migut.D00047, Migut.E00658, Migut.D02101, Migut.J00768, Migut.M00272, Migut.M00778, Migut.D02059, Migut.I00457, Migut.D01471, Migut.D02278, Migut.B01286, Migut.J01032, Migut.E01566, Migut.E00385, Migut.E01318, Migut.D01830, Migut.C00485, Migut.C00602, Migut.K00788, Migut.N01708, Migut.B00314, Migut.L00164, Migut.B01598,
Migut.L00012, Migut.E01499, Migut.O00195, Migut.J01873, Migut.N00373, Migut.M00720, Migut.O00737, Migut.E01655, Migut.E01458, Migut.I00978, Migut.D01530, Migut.D01013, Migut.D01978, Migut.D00423, Migut.E00458, Migut.M00760, Migut.L00707, Migut.J00738, Migut.I00304, Migut.H00663, Migut.L00944, Migut.H02399, Migut.M01709, Migut.B00679, Migut.D02243,
Migut.D02340, Migut.D02514, Migut.N03115, Migut.H00137, Migut.N01911, Migut.G00381, Migut.H00739, Migut.L00807, Migut.L01992, Migut.B01700, Migut.D01786, Migut.N02907, Migut.B01871, Migut.C01376, Migut.C01381, Migut.J00398, Migut.H00576, Migut.B00954, Migut.E00392, Migut.I00170, Migut.M00539, Migut.F00062, Migut.N01600, Migut.N00993, Migut.F00548,
Migut.F00476, Migut.M00972, Migut.N01065, Migut.F00923, Migut.A00703, Migut.J00869, Migut.N01494, Migut.N00216, Migut.B00955, Migut.K00278, Migut.J00871, Migut.H00741, Migut.B01027, Migut.E01224, Migut.L01754, Migut.C01250, Migut.N00732, Migut.D01042, Migut.N00981, Migut.D00384, Migut.D00628, Migut.K01026, Migut.H01212, Migut.N02759, Migut.C00329,
Migut.M01305, Migut.N02404, Migut.N02109, Migut.L00900, Migut.A01018, Migut.E00653, Migut.E00809, Migut.K01103, Migut.M00885, Migut.B01793, Migut.D01702, Migut.A01178, Migut.I00648, Migut.H02305, Migut.D01775, Migut.M00238, Migut.G01026, Migut.H01065, Migut.E00779, Migut.E01335, Migut.I00413, Migut.F01250, Migut.N00628, Migut.M01418, Migut.N01143,
Migut.F01303, Migut.J00514, Migut.O00318, Migut.D02346, Migut.C01043, Migut.N00454, Migut.F00817, Migut.D01616, Migut.E01003, Migut.E01215, Migut.H01408, Migut.F00458, Migut.D01995, Migut.M01708, Migut.M01454, Migut.J01564, Migut.N02788, Migut.J01286, Migut.E00700, Migut.I00804, Migut.D00562, Migut.J00475, Migut.F00814, Migut.N01647, Migut.L01309,
Migut.I00503, Migut.H00723, Migut.B01328, Migut.M00992, Migut.N00492, Migut.B01158, Migut.G00043, Migut.N03036, Migut.F01626
